Guanine degradation in Lipomyces starkeyi NRRL Y-11557

Class: Purine metabolism. Proteins placed by automatic annotation (unreviewed entries).

Sub-pathway: xanthine from guanine
Step 1 of 1: guanine deaminase (EC 3.5.4.3). Genes: LIPSTDRAFT_72360 (A0A1E3Q5G4)
  guanine + H2O + H(+) = xanthine + NH4(+) [RHEA:14665]
